Organism: Candidatus Hoaglandella endobia. Proteins placed by automatic annotation (unreviewed entries).

Other members. Genes: lspA (TPER_HE00411, A0A143WUA4)

Pathway: lipoprotein biosynthesis (signal peptide cleavage) (protein modification) in Candidatus Hoaglandella endobia.
